Organism: Actinacidiphila guanduensis. Proteins placed by automatic annotation (unreviewed entries).

Sub-pathway: L-glutamate 5-semialdehyde from L-glutamate
Step 1 of 2: glutamate 5-kinase (EC 2.7.2.11). Genes: proB (SAMN05216259_107268, A0A1H0GT61)
  L-glutamate + ATP = L-glutamyl 5-phosphate + ADP [RHEA:14877]
Step 2 of 2: glutamate-5-semialdehyde dehydrogenase (EC 1.2.1.41). Genes: proA (SAMN05216259_107270, A0A1H0GTX3)
  L-glutamate 5-semialdehyde + phosphate + NADP(+) = L-glutamyl 5-phosphate + NADPH + H(+) [RHEA:19541]

Sub-pathway: L-proline from L-glutamate 5-semialdehyde
Step 1 of 1: pyrroline-5-carboxylate reductase (EC 1.5.1.2). Genes: proC (SAMN05216259_1262, A0A1H0S6E9)
  L-proline + NADP(+) = (S)-1-pyrroline-5-carboxylate + NADPH + 2 H(+) [RHEA:14109]
  L-proline + NAD(+) = (S)-1-pyrroline-5-carboxylate + NADH + 2 H(+) [RHEA:14105]

Not placed at a step:
Other members. Genes: SAMN05216259_109316 (A0A1H0JC23)

Pathway: L-proline biosynthesis (amino-acid biosynthesis) in Actinacidiphila guanduensis.
